Clusters of the STRING functional association network
Organism: Pseudonocardia autotrophica

Mostly uncharacterized, incl. Transcription factor WhiB, and Helicase: OSY43447.1 (Hypothetical protein); OSY43456.1 (Hypothetical protein); nucS (Hypothetical protein); gabD_1 (Succinate-semialdehyde dehydrogenase [NADP(+)] GabD); OSY43511.1 (Hypothetical protein); bcpA (Carboxyvinyl-carboxyphosphonate phosphorylmutase); OSY43102.1 (Hypothetical protein); helD_1 (Helicase IV); OSY42882.1 (Type III restriction enzyme, res subunit); OSY42884.1 (Hypothetical protein); ftsL_1 (Cell division protein FtsL); OSY42304.1 (Hypothetical protein); OSY42531.1 (Hypothetical protein); OSY42532.1 (DNA-binding ATP-dependent protease La); OSY42533.1 (Hypothetical protein); lsr2_1 (Nucleoid-associated protein Lsr2); OSY41458.1 (Hypothetical protein); OSY41459.1 (Hypothetical protein); HelY (Ski2-like helicase); OSY41219.1 (Hypothetical protein); clgR_1 (Transcriptional regulator ClgR); whiB1_1 (Transcriptional regulator WhiB1); OSY40409.1 (Hypothetical protein); OSY39418.1 (Hypothetical protein); whiA_1 (Putative sporulation transcription regulator WhiA); OSY39502.1 (Nucleoid-associated protein); helD_2 (Helicase IV); OSY39100.1 (Glucose-6-phosphate dehydrogenase subunit); rbpA_2 (RNA polymerase-binding protein RbpA); OSY38655.1 (Hypothetical protein); OSY38658.1 (Hypothetical protein); OSY38659.1 (Hypothetical protein); OSY38283.1 (Hypothetical protein); OSY38286.1 (Hypothetical protein); OSY38109.1 (Hypothetical protein); whiB4 (Transcriptional regulator WhiB4); pmt (Putative dolichyl-phosphate-mannose--protein mannosyltransferase); whiB_1 (Transcriptional regulator WhiB); OSY37432.1 (Hypothetical protein); OSY37451.1 (Hypothetical protein); OSY37314.1 (Hypothetical protein); cca (CCA-adding enzyme); OSY36835.1 (Hypothetical protein); OSY36856.1 (Hypothetical protein); pucR_6 (Purine catabolism regulatory protein); OSY36866.1 (Hypothetical protein); AhpC (Putative peroxiredoxin/MT2298); ideR_1 (Iron-dependent repressor IdeR); ttuB_4 (Putative tartrate transporter); OSY36776.1 (PAC2 family protein); OSY36671.1 (Hypothetical protein); whiD (Transcriptional regulator WhiD); whiB1_2 (Transcriptional regulator WhiB1); whiB1_3 (Transcriptional regulator WhiB1); OSY34860.1 (Hypothetical protein)
Mostly uncharacterized, incl. Transcription factor WhiB, and UvrD-like helicase, ATP-binding domain: bcpA (Carboxyvinyl-carboxyphosphonate phosphorylmutase); OSY43102.1 (Hypothetical protein); helD_1 (Helicase IV); OSY42882.1 (Type III restriction enzyme, res subunit); OSY42884.1 (Hypothetical protein); ftsL_1 (Cell division protein FtsL); OSY42304.1 (Hypothetical protein); OSY42531.1 (Hypothetical protein); OSY42532.1 (DNA-binding ATP-dependent protease La); OSY42533.1 (Hypothetical protein); lsr2_1 (Nucleoid-associated protein Lsr2); OSY41458.1 (Hypothetical protein); OSY41459.1 (Hypothetical protein); HelY (Ski2-like helicase); OSY41219.1 (Hypothetical protein); clgR_1 (Transcriptional regulator ClgR); whiB1_1 (Transcriptional regulator WhiB1); OSY40409.1 (Hypothetical protein); OSY39418.1 (Hypothetical protein); whiA_1 (Putative sporulation transcription regulator WhiA); OSY39502.1 (Nucleoid-associated protein); helD_2 (Helicase IV); OSY39100.1 (Glucose-6-phosphate dehydrogenase subunit); rbpA_2 (RNA polymerase-binding protein RbpA); OSY38655.1 (Hypothetical protein); OSY38658.1 (Hypothetical protein); OSY38659.1 (Hypothetical protein); OSY38283.1 (Hypothetical protein); OSY38286.1 (Hypothetical protein); OSY38109.1 (Hypothetical protein); whiB4 (Transcriptional regulator WhiB4); pmt (Putative dolichyl-phosphate-mannose--protein mannosyltransferase); whiB_1 (Transcriptional regulator WhiB); OSY37432.1 (Hypothetical protein); OSY37451.1 (Hypothetical protein); OSY37314.1 (Hypothetical protein); cca (CCA-adding enzyme); OSY36835.1 (Hypothetical protein); OSY36856.1 (Hypothetical protein); pucR_6 (Purine catabolism regulatory protein); OSY36866.1 (Hypothetical protein); AhpC (Putative peroxiredoxin/MT2298); ideR_1 (Iron-dependent repressor IdeR); OSY36671.1 (Hypothetical protein); whiD (Transcriptional regulator WhiD); whiB1_2 (Transcriptional regulator WhiB1); whiB1_3 (Transcriptional regulator WhiB1); OSY34860.1 (Hypothetical protein)
Mixed, incl. Transcription factor WhiB, and UvrD-like helicase, ATP-binding domain: bcpA (Carboxyvinyl-carboxyphosphonate phosphorylmutase); OSY43102.1 (Hypothetical protein); helD_1 (Helicase IV); OSY42884.1 (Hypothetical protein); ftsL_1 (Cell division protein FtsL); OSY42304.1 (Hypothetical protein); OSY42531.1 (Hypothetical protein); OSY42532.1 (DNA-binding ATP-dependent protease La); OSY42533.1 (Hypothetical protein); lsr2_1 (Nucleoid-associated protein Lsr2); HelY (Ski2-like helicase); OSY41219.1 (Hypothetical protein); clgR_1 (Transcriptional regulator ClgR); whiB1_1 (Transcriptional regulator WhiB1); OSY40409.1 (Hypothetical protein); OSY39418.1 (Hypothetical protein); whiA_1 (Putative sporulation transcription regulator WhiA); OSY39502.1 (Nucleoid-associated protein); helD_2 (Helicase IV); OSY39100.1 (Glucose-6-phosphate dehydrogenase subunit); rbpA_2 (RNA polymerase-binding protein RbpA); OSY38655.1 (Hypothetical protein); OSY38283.1 (Hypothetical protein); OSY38286.1 (Hypothetical protein); OSY38109.1 (Hypothetical protein); whiB4 (Transcriptional regulator WhiB4); pmt (Putative dolichyl-phosphate-mannose--protein mannosyltransferase); whiB_1 (Transcriptional regulator WhiB); OSY37432.1 (Hypothetical protein); OSY37451.1 (Hypothetical protein); OSY37314.1 (Hypothetical protein); cca (CCA-adding enzyme); OSY36835.1 (Hypothetical protein); OSY36856.1 (Hypothetical protein); pucR_6 (Purine catabolism regulatory protein); OSY36671.1 (Hypothetical protein); whiD (Transcriptional regulator WhiD); whiB1_2 (Transcriptional regulator WhiB1); whiB1_3 (Transcriptional regulator WhiB1)
Mixed, incl. Transcription factor WhiB, and UvrD-like helicase, ATP-binding domain: bcpA (Carboxyvinyl-carboxyphosphonate phosphorylmutase); OSY43102.1 (Hypothetical protein); helD_1 (Helicase IV); ftsL_1 (Cell division protein FtsL); OSY42304.1 (Hypothetical protein); OSY42531.1 (Hypothetical protein); OSY42532.1 (DNA-binding ATP-dependent protease La); OSY42533.1 (Hypothetical protein); HelY (Ski2-like helicase); OSY41219.1 (Hypothetical protein); clgR_1 (Transcriptional regulator ClgR); whiB1_1 (Transcriptional regulator WhiB1); OSY40409.1 (Hypothetical protein); OSY39418.1 (Hypothetical protein); whiA_1 (Putative sporulation transcription regulator WhiA); OSY39502.1 (Nucleoid-associated protein); helD_2 (Helicase IV); OSY38655.1 (Hypothetical protein); OSY38283.1 (Hypothetical protein); OSY38286.1 (Hypothetical protein); OSY38109.1 (Hypothetical protein); whiB4 (Transcriptional regulator WhiB4); pmt (Putative dolichyl-phosphate-mannose--protein mannosyltransferase); whiB_1 (Transcriptional regulator WhiB); OSY37432.1 (Hypothetical protein); OSY37451.1 (Hypothetical protein); cca (CCA-adding enzyme); OSY36835.1 (Hypothetical protein); OSY36856.1 (Hypothetical protein); whiD (Transcriptional regulator WhiD); whiB1_2 (Transcriptional regulator WhiB1); whiB1_3 (Transcriptional regulator WhiB1)
Mixed, incl. Transcription factor WhiB, and UvrD-like helicase, ATP-binding domain: OSY43102.1 (Hypothetical protein); helD_1 (Helicase IV); HelY (Ski2-like helicase); OSY41219.1 (Hypothetical protein); clgR_1 (Transcriptional regulator ClgR); whiB1_1 (Transcriptional regulator WhiB1); OSY40409.1 (Hypothetical protein); OSY39418.1 (Hypothetical protein); whiA_1 (Putative sporulation transcription regulator WhiA); helD_2 (Helicase IV); OSY38655.1 (Hypothetical protein); OSY38283.1 (Hypothetical protein); OSY38286.1 (Hypothetical protein); OSY38109.1 (Hypothetical protein); whiB4 (Transcriptional regulator WhiB4); pmt (Putative dolichyl-phosphate-mannose--protein mannosyltransferase); whiB_1 (Transcriptional regulator WhiB); OSY37432.1 (Hypothetical protein); OSY37451.1 (Hypothetical protein); cca (CCA-adding enzyme); OSY36835.1 (Hypothetical protein); OSY36856.1 (Hypothetical protein); whiD (Transcriptional regulator WhiD); whiB1_2 (Transcriptional regulator WhiB1); whiB1_3 (Transcriptional regulator WhiB1)
Mixed, incl. Transcription factor WhiB, and Regulation of sporulation: OSY43102.1 (Hypothetical protein); OSY41219.1 (Hypothetical protein); clgR_1 (Transcriptional regulator ClgR); whiB1_1 (Transcriptional regulator WhiB1); OSY39418.1 (Hypothetical protein); whiA_1 (Putative sporulation transcription regulator WhiA); whiB4 (Transcriptional regulator WhiB4); whiB_1 (Transcriptional regulator WhiB); cca (CCA-adding enzyme); whiD (Transcriptional regulator WhiD); whiB1_2 (Transcriptional regulator WhiB1); whiB1_3 (Transcriptional regulator WhiB1)
Mixed, incl. Transcription factor WhiB, and Regulation of sporulation: OSY43102.1 (Hypothetical protein); OSY41219.1 (Hypothetical protein); whiB1_1 (Transcriptional regulator WhiB1); OSY39418.1 (Hypothetical protein); whiA_1 (Putative sporulation transcription regulator WhiA); whiB_1 (Transcriptional regulator WhiB)
Transcription factor WhiB: whiB4 (Transcriptional regulator WhiB4); cca (CCA-adding enzyme); whiD (Transcriptional regulator WhiD); whiB1_2 (Transcriptional regulator WhiB1); whiB1_3 (Transcriptional regulator WhiB1)
Mixed, incl. SMP-30/Gluconolactonase/LRE-like region, and Transcription cis-regulatory region binding: OSY42118.1 (Transcriptional regulator BetI); mmgC_9 (Acyl-CoA dehydrogenase); vgb_3 (Virginiamycin B lyase); OSY42121.1 (Long-chain-fatty-acid--CoA ligase FadD13); fabG3_2 (3-alpha-(or 20-beta)-hydroxysteroid dehydrogenase); OSY36974.1 (3-alpha-(or 20-beta)-hydroxysteroid dehydrogenase)
Mixed, incl. Protein glycosylation, and Evasion of host immune response: OSY38283.1 (Hypothetical protein); OSY38286.1 (Hypothetical protein); OSY38109.1 (Hypothetical protein); pmt (Putative dolichyl-phosphate-mannose--protein mannosyltransferase); OSY37432.1 (Hypothetical protein); OSY37451.1 (Hypothetical protein); OSY36835.1 (Hypothetical protein)
Mixed, incl. RbpA superfamily, and DNA protection: lsr2_1 (Nucleoid-associated protein Lsr2); OSY39100.1 (Glucose-6-phosphate dehydrogenase subunit); rbpA_2 (RNA polymerase-binding protein RbpA); pucR_6 (Purine catabolism regulatory protein); OSY36671.1 (Hypothetical protein)
Mixed, incl. DTXR-type HTH domain, and Helicase/UvrB, N-terminal: OSY42882.1 (Type III restriction enzyme, res subunit); OSY41458.1 (Hypothetical protein); OSY41459.1 (Hypothetical protein); ideR_1 (Iron-dependent repressor IdeR); OSY34860.1 (Hypothetical protein)
Mixed, incl. Aldehyde dehydrogenase NAD(P)-dependent, and tRNA endonuclease-like domain superfamily: OSY43447.1 (Hypothetical protein); OSY43456.1 (Hypothetical protein); nucS (Hypothetical protein); gabD_1 (Succinate-semialdehyde dehydrogenase [NADP(+)] GabD); OSY43511.1 (Hypothetical protein)
Mixed, incl. Homing endonuclease, and CofD-like domain superfamily: OSY39114.1 (Hypothetical protein); whiA_2 (Putative sporulation transcription regulator WhiA); OSY39116.1 (Putative gluconeogenesis factor); OSY39117.1 (glmZ(sRNA)-inactivating NTPase); OSY39119.1 (Hypothetical protein)
Mixed, incl. Transcription elongation factor GreA/GreB family, and Antioxidant: OSY42852.1 (Putative peroxiredoxin); OSY42853.1 (Hypothetical protein); cdaR_2 (Carbohydrate diacid regulator); greA_1 (Transcription elongation factor GreA); dadA (D-amino acid dehydrogenase small subunit); oatA (O-acetyltransferase OatA)
Mixed, incl. TAT protein transport complex, and Iron ion transmembrane transporter activity: tatB (Sec-independent protein translocase protein TatB); mprA_2 (Transcriptional repressor MprA); OSY41496.1 (PAC2 family protein); OSY41534.1 (Hypothetical protein); OSY41535.1 (Hypothetical protein); OSY41536.1 (Hypothetical protein); tatAy (Sec-independent protein translocase protein TatAy); tatC (Sec-independent protein translocase protein TatC); efeU (Ferrous iron permease EfeU); YcdO (Efem/EfeO family lipoprotein precursor); efeN (Putative deferrochelatase/peroxidase EfeN precursor); tatA (Sec-independent protein translocase protein TatA); tatA-2 (Twin arginine translocase protein A)
TAT protein transport complex: tatB (Sec-independent protein translocase protein TatB); tatAy (Sec-independent protein translocase protein TatAy); tatC (Sec-independent protein translocase protein TatC); tatA (Sec-independent protein translocase protein TatA); tatA-2 (Twin arginine translocase protein A)
WYL domain, and PAC2 family: mprA_2 (Transcriptional repressor MprA); OSY41496.1 (PAC2 family protein); OSY41534.1 (Hypothetical protein); OSY41535.1 (Hypothetical protein); OSY41536.1 (Hypothetical protein)
Mixed, incl. Methyltransferase complex, and Thioesterase-like superfamily: OSY41418.1 (Hypothetical protein); gph_1 (Phosphoglycolate phosphatase); OSY41501.1 (Hypothetical protein); OSY41502.1 (PD-(D/E)XK nuclease superfamily protein); trmI (tRNA (adenine(58)-N(1))-methyltransferase TrmI)
Mixed, incl. Ferric-uptake regulator, and Glycine cleavage T-protein C-terminal barrel domain: OSY39410.1 (Hypothetical protein); OSY39411.1 (Hypothetical protein); fur (Ferric uptake regulation protein); gcvT_3 (Aminomethyltransferase); OSY39414.1 (Hypothetical protein)
Mixed, incl. Potassium ion transport, and Phenazine biosynthesis-like protein: OSY42453.1 (Hypothetical protein); OSY42454.1 (Magnesium transporter MgtE); phzF (Trans-2,3-dihydro-3-hydroxyanthranilate isomerase); mcl1_1 (Malyl-CoA lyase); mmgC_7 (Acyl-CoA dehydrogenase); OSY42458.1 (Hypothetical protein); OSY42472.1 (Hypothetical protein); TB9.4 (Hypothetical protein); kch (Voltage-gated potassium channel Kch); yhjE_4 (Inner membrane metabolite transport protein YhjE); OSY41316.1 (Hypothetical protein); cpo_1 (Non-heme chloroperoxidase); OSY38277.1 (Putative RNA methyltransferase/cg2084); OSY38278.1 (Hypothetical protein); trkA_1 (Trk system potassium uptake protein TrkA); trkA_2 (Trk system potassium uptake protein TrkA); OSY38282.1 (Hypothetical protein); OSY37598.1 (Bacterial membrane flanked domain protein); ktrB (Ktr system potassium uptake protein B)
Mixed, incl. Regulator of K+ conductance, N-terminal, and Amino acid permease: kch (Voltage-gated potassium channel Kch); yhjE_4 (Inner membrane metabolite transport protein YhjE); OSY41316.1 (Hypothetical protein); cpo_1 (Non-heme chloroperoxidase); OSY38277.1 (Putative RNA methyltransferase/cg2084); OSY38278.1 (Hypothetical protein); trkA_1 (Trk system potassium uptake protein TrkA); trkA_2 (Trk system potassium uptake protein TrkA); OSY38282.1 (Hypothetical protein); ktrB (Ktr system potassium uptake protein B)
Potassium uptake protein TrkA, and Amino acid permease: OSY38277.1 (Putative RNA methyltransferase/cg2084); OSY38278.1 (Hypothetical protein); trkA_1 (Trk system potassium uptake protein TrkA); trkA_2 (Trk system potassium uptake protein TrkA); OSY38282.1 (Hypothetical protein)
Mixed, incl. Phenazine biosynthesis-like protein, and PRC-barrel domain: OSY42453.1 (Hypothetical protein); OSY42454.1 (Magnesium transporter MgtE); phzF (Trans-2,3-dihydro-3-hydroxyanthranilate isomerase); mcl1_1 (Malyl-CoA lyase); mmgC_7 (Acyl-CoA dehydrogenase)
Mixed, incl. Tetracyclin repressor-like MT0489/Rv0472c, C-terminal domain, and Fatty acid synthase complex: OSY41010.1 (Hypothetical protein); OSY41012.1 (YciI-like protein); viuB_3 (Vibriobactin utilization protein ViuB); lsr2_2 (Nucleoid-associated protein Lsr2); OSY39866.1 (Hypothetical protein); OSY39867.1 (Bifunctional enoyl-CoA hydratase/phosphate acetyltransferase); fabG_16 (3-oxoacyl-[acyl-carrier-protein] reductase FabG); OSY39870.1 (Transcriptional regulator BetI); OSY39477.1 (Hypothetical protein); OSY39478.1 (DNA-binding transcriptional repressor FabR); OSY39480.1 (Hypothetical protein); AcrR_1 (Putative DNA-binding transcriptional regulator)
Mixed, incl. Fatty acid synthase complex, and Tetracyclin repressor-like MT0489/Rv0472c, C-terminal domain: viuB_3 (Vibriobactin utilization protein ViuB); lsr2_2 (Nucleoid-associated protein Lsr2); OSY39866.1 (Hypothetical protein); OSY39867.1 (Bifunctional enoyl-CoA hydratase/phosphate acetyltransferase); fabG_16 (3-oxoacyl-[acyl-carrier-protein] reductase FabG); OSY39870.1 (Transcriptional regulator BetI)
Mostly uncharacterized, incl. Ribonucleotide reductase-like, and 3-hydroxyacyl-CoA dehydrogenase, C-terminal: lcfB_12 (Long-chain-fatty-acid--CoA ligase); OSY39218.1 (Amidohydrolase); lcdH_3 (L-carnitine dehydrogenase); paaF_3 (2,3-dehydroadipyl-CoA hydratase); OSY39222.1 (Long-chain-fatty-acid--CoA ligase FadD13); hosA_1 (Transcriptional regulator HosA); yhjE_7 (Inner membrane metabolite transport protein YhjE); boxB (Benzoyl-CoA oxygenase component B); boxC (Benzoyl-CoA-dihydrodiol lyase); OSY38949.1 (Hypothetical protein); bclA_2 (Benzoate--CoA ligase)
Mixed, incl. 3-hydroxyacyl-CoA dehydrogenase, C-terminal, and 2-amino-3-carboxymuconate-6-semialdehyde decarboxylase: OSY39218.1 (Amidohydrolase); lcdH_3 (L-carnitine dehydrogenase); paaF_3 (2,3-dehydroadipyl-CoA hydratase); OSY39222.1 (Long-chain-fatty-acid--CoA ligase FadD13); hosA_1 (Transcriptional regulator HosA)
Mixed, incl. Ribonuclease H domain, and Host cell cytoplasm part: OSY43535.1 (Hypothetical protein); OSY43536.1 (Zinc ribbon domain protein); OSY43537.1 (Hypothetical protein); OSY43538.1 (Hypothetical protein); ylmA (Putative ABC transporter ATP-binding protein YlmA); OSY40450.1 (Fructosamine kinase); ptpA_3 (Putative low molecular weight protein-tyrosine-phosphatase); OSY40454.1 (Putative GTP cyclohydrolase 1 type 2); OSY40455.1 (Putative zinc ribbon domain protein); pspA_2 (Phosphoserine phosphatase 1); OSY40457.1 (Hypothetical protein); OSY38237.1 (Hypothetical protein); rnhA (Ribonuclease HI); ptpA_7 (Prolyl tripeptidyl peptidase precursor)
Mixed, incl. Ribonuclease H domain, and Host cell cytoplasm part: OSY40450.1 (Fructosamine kinase); ptpA_3 (Putative low molecular weight protein-tyrosine-phosphatase); OSY40454.1 (Putative GTP cyclohydrolase 1 type 2); OSY40455.1 (Putative zinc ribbon domain protein); pspA_2 (Phosphoserine phosphatase 1); OSY40457.1 (Hypothetical protein)
Mixed, incl. O-Antigen nucleotide sugar biosynthesis, and Polysaccharide biosynthetic process: OSY43952.1 (3 beta-hydroxysteroid dehydrogenase/Delta 5-->4-isomerase); wecA (Decaprenyl-phosphate N-acetylglucosaminephosphotransferase); rfbC (dTDP-4-dehydrorhamnose 3,5-epimerase); OSY43652.1 (Hypothetical protein); wzc (Tyrosine-protein kinase wzc); OSY43654.1 (Hypothetical protein); OSY43655.1 (Polysaccharide biosynthesis protein); pglA (N, N'-diacetylbacillosaminyl-diphospho-undecaprenol alpha-1,3-N-acetyl); OSY43661.1 (Hypothetical protein); epsL (Putative sugar transferase EpsL); fdtB (dTDP-3-amino-3,6-dideoxy-alpha-D-galactopyranose transaminase); pglF (UDP-N-acetyl-alpha-D-glucosamine C6 dehydratase); OSY43665.1 (Hypothetical protein); OSY43666.1 (PhoD-like phosphatase); rmlA1 (Glucose-1-phosphate thymidylyltransferase 1); rmlD (dTDP-4-dehydrorhamnose reductase); strE (dTDP-glucose 4,6-dehydratase); strM (dTDP-4-dehydrorhamnose 3,5-epimerase); ywqF (UDP-glucose 6-dehydrogenase YwqF); galK (Galactokinase); ylxH (Flagellum site-determining protein YlxH); glf (UDP-galactopyranose mutase); OSY42224.1 (Polysaccharide biosynthesis protein); arnB_1 (UDP-4-amino-4-deoxy-L-arabinose--oxoglutarate aminotransferase); pseB (UDP-N-acetylglucosamine 4,6-dehydratase (inverting)); kdsB (3-deoxy-manno-octulosonate cytidylyltransferase); OSY41555.1 (Undecaprenyl-phosphate mannosyltransferase); OSY39469.1 (Putative acetyltransferase); wecB (UDP-N-acetylglucosamine 2-epimerase); galT (Galactose-1-phosphate uridylyltransferase); mshA_2 (D-inositol 3-phosphate glycosyltransferase); OSY37868.1 (Hypothetical protein); lnt_1 (Apolipoprotein N-acyltransferase); wbbL (N-acetylglucosaminyl-diphospho-decaprenol L-rhamnosyltransferase); pimB (GDP-mannose-dependent alpha-(1-6)-phosphatidylinositol monomannoside m); rmlC_1 (dTDP-4-dehydrorhamnose 3,5-epimerase); OSY36873.1 (Hypothetical protein); galE_3 (UDP-glucose 4-epimerase); OSY36657.1 (Hypothetical protein); rfbE (CDP-paratose 2-epimerase); gtaB (UTP--glucose-1-phosphate uridylyltransferase); btrR (L-glutamine:2-deoxy-scyllo-inosose aminotransferase); OSY35171.1 (UDP-glucose 4-epimerase); wbpA (UDP-N-acetyl-D-glucosamine 6-dehydrogenase); wbpD (UDP-2-acetamido-3-amino-2, 3-dideoxy-D-glucuronate N-acetyltransferase); OSY35175.1 (Hypothetical protein); OSY35176.1 (Hypothetical protein); OSY35177.1 (Polysaccharide biosynthesis protein); arnB_2 (UDP-4-amino-4-deoxy-L-arabinose--oxoglutarate aminotransferase); arnB_3 (UDP-4-amino-4-deoxy-L-arabinose--oxoglutarate aminotransferase); iolG (Inositol 2-dehydrogenase/D-chiro-inositol 3-dehydrogenase); OSY35181.1 (Putative glycosyl transferase); pseI (Pseudaminic acid synthase); rmlC_2 (dTDP-4-dehydrorhamnose 3,5-epimerase); mshA_4 (D-inositol 3-phosphate glycosyltransferase); OSY34677.1 (Putative acetyltransferase)
Mixed, incl. O-Antigen nucleotide sugar biosynthesis, and Polysaccharide biosynthetic process: OSY43952.1 (3 beta-hydroxysteroid dehydrogenase/Delta 5-->4-isomerase); wecA (Decaprenyl-phosphate N-acetylglucosaminephosphotransferase); rfbC (dTDP-4-dehydrorhamnose 3,5-epimerase); OSY43652.1 (Hypothetical protein); wzc (Tyrosine-protein kinase wzc); OSY43654.1 (Hypothetical protein); OSY43655.1 (Polysaccharide biosynthesis protein); pglA (N, N'-diacetylbacillosaminyl-diphospho-undecaprenol alpha-1,3-N-acetyl); OSY43661.1 (Hypothetical protein); epsL (Putative sugar transferase EpsL); fdtB (dTDP-3-amino-3,6-dideoxy-alpha-D-galactopyranose transaminase); pglF (UDP-N-acetyl-alpha-D-glucosamine C6 dehydratase); OSY43665.1 (Hypothetical protein); OSY43666.1 (PhoD-like phosphatase); rmlA1 (Glucose-1-phosphate thymidylyltransferase 1); rmlD (dTDP-4-dehydrorhamnose reductase); strE (dTDP-glucose 4,6-dehydratase); strM (dTDP-4-dehydrorhamnose 3,5-epimerase); ywqF (UDP-glucose 6-dehydrogenase YwqF); galK (Galactokinase); ylxH (Flagellum site-determining protein YlxH); glf (UDP-galactopyranose mutase); OSY42224.1 (Polysaccharide biosynthesis protein); arnB_1 (UDP-4-amino-4-deoxy-L-arabinose--oxoglutarate aminotransferase); pseB (UDP-N-acetylglucosamine 4,6-dehydratase (inverting)); kdsB (3-deoxy-manno-octulosonate cytidylyltransferase); wecB (UDP-N-acetylglucosamine 2-epimerase); galT (Galactose-1-phosphate uridylyltransferase); wbbL (N-acetylglucosaminyl-diphospho-decaprenol L-rhamnosyltransferase); pimB (GDP-mannose-dependent alpha-(1-6)-phosphatidylinositol monomannoside m); rmlC_1 (dTDP-4-dehydrorhamnose 3,5-epimerase); OSY36873.1 (Hypothetical protein); galE_3 (UDP-glucose 4-epimerase); OSY36657.1 (Hypothetical protein); rfbE (CDP-paratose 2-epimerase); gtaB (UTP--glucose-1-phosphate uridylyltransferase); btrR (L-glutamine:2-deoxy-scyllo-inosose aminotransferase); OSY35171.1 (UDP-glucose 4-epimerase); wbpA (UDP-N-acetyl-D-glucosamine 6-dehydrogenase); wbpD (UDP-2-acetamido-3-amino-2, 3-dideoxy-D-glucuronate N-acetyltransferase); OSY35175.1 (Hypothetical protein); OSY35176.1 (Hypothetical protein); OSY35177.1 (Polysaccharide biosynthesis protein); arnB_2 (UDP-4-amino-4-deoxy-L-arabinose--oxoglutarate aminotransferase); arnB_3 (UDP-4-amino-4-deoxy-L-arabinose--oxoglutarate aminotransferase); iolG (Inositol 2-dehydrogenase/D-chiro-inositol 3-dehydrogenase); OSY35181.1 (Putative glycosyl transferase); pseI (Pseudaminic acid synthase); rmlC_2 (dTDP-4-dehydrorhamnose 3,5-epimerase); mshA_4 (D-inositol 3-phosphate glycosyltransferase)
Mixed, incl. O-Antigen nucleotide sugar biosynthesis, and DegT/DnrJ/EryC1/StrS aminotransferase: OSY43952.1 (3 beta-hydroxysteroid dehydrogenase/Delta 5-->4-isomerase); wecA (Decaprenyl-phosphate N-acetylglucosaminephosphotransferase); rfbC (dTDP-4-dehydrorhamnose 3,5-epimerase); OSY43661.1 (Hypothetical protein); epsL (Putative sugar transferase EpsL); fdtB (dTDP-3-amino-3,6-dideoxy-alpha-D-galactopyranose transaminase); pglF (UDP-N-acetyl-alpha-D-glucosamine C6 dehydratase); OSY43665.1 (Hypothetical protein); OSY43666.1 (PhoD-like phosphatase); rmlA1 (Glucose-1-phosphate thymidylyltransferase 1); rmlD (dTDP-4-dehydrorhamnose reductase); strE (dTDP-glucose 4,6-dehydratase); strM (dTDP-4-dehydrorhamnose 3,5-epimerase); ywqF (UDP-glucose 6-dehydrogenase YwqF); galK (Galactokinase); glf (UDP-galactopyranose mutase); OSY42224.1 (Polysaccharide biosynthesis protein); arnB_1 (UDP-4-amino-4-deoxy-L-arabinose--oxoglutarate aminotransferase); pseB (UDP-N-acetylglucosamine 4,6-dehydratase (inverting)); kdsB (3-deoxy-manno-octulosonate cytidylyltransferase); wecB (UDP-N-acetylglucosamine 2-epimerase); galT (Galactose-1-phosphate uridylyltransferase); wbbL (N-acetylglucosaminyl-diphospho-decaprenol L-rhamnosyltransferase); pimB (GDP-mannose-dependent alpha-(1-6)-phosphatidylinositol monomannoside m); rmlC_1 (dTDP-4-dehydrorhamnose 3,5-epimerase); galE_3 (UDP-glucose 4-epimerase); OSY36657.1 (Hypothetical protein); rfbE (CDP-paratose 2-epimerase); gtaB (UTP--glucose-1-phosphate uridylyltransferase); btrR (L-glutamine:2-deoxy-scyllo-inosose aminotransferase); OSY35171.1 (UDP-glucose 4-epimerase); wbpA (UDP-N-acetyl-D-glucosamine 6-dehydrogenase); wbpD (UDP-2-acetamido-3-amino-2, 3-dideoxy-D-glucuronate N-acetyltransferase); OSY35175.1 (Hypothetical protein); OSY35176.1 (Hypothetical protein); OSY35177.1 (Polysaccharide biosynthesis protein); arnB_2 (UDP-4-amino-4-deoxy-L-arabinose--oxoglutarate aminotransferase); arnB_3 (UDP-4-amino-4-deoxy-L-arabinose--oxoglutarate aminotransferase); iolG (Inositol 2-dehydrogenase/D-chiro-inositol 3-dehydrogenase); OSY35181.1 (Putative glycosyl transferase); pseI (Pseudaminic acid synthase); rmlC_2 (dTDP-4-dehydrorhamnose 3,5-epimerase); mshA_4 (D-inositol 3-phosphate glycosyltransferase)
